# Peptidoglycan biosynthesis - Methylophaga pinxianii
KEGG pathway mpin00550
Organism: Methylophaga pinxianii (Prokaryotes > Bacteria > other Gammaproteobacteria > Methylophaga)
The steps and any description are KEGG's general ones. This genome's genes are matched to them by orthology.
Class: Metabolism > Glycan biosynthesis and metabolism

Peptidoglycan is a macromolecule made of long aminosugar strands cross-linked by short peptides. It forms the cell wall in bacteria surrounding the cytoplasmic membrane. The glycan strands are typically comprised of repeating N-acetylglucosamine (GlcNAc) and N-acetylmuramic acid (MurNAc) disaccharides. Each MurNAc is linked to a peptide of three to five amino acid residues. Disaccharide subunits are first assembled on the cytoplasmic side of the bacterial membrane on a polyisoprenoid anchor (lipid I and II). Polymerization of disaccharide subunits by transglycosylases and cross-linking of glycan strands by transpeptidases occur on the other side of the membrane. Bacterial cell wall biosynthesis inhibitors form a major class of antibiotics.

[Reactions]
- UDP-N-acetyl-alpha-D-glucosamine => UDP-N-acetyl-3-(1-carboxyvinyl)-D-glucosamine. Phosphoenolpyruvate + UDP-N-acetyl-alpha-D-glucosamine <=> UDP-N-acetyl-3-(1-carboxyvinyl)-D-glucosamine + Orthophosphate (R00660, EC 2.5.1.7). Catalysed by UDP-N-acetylglucosamine 1-carboxyvinyltransferase: murA (LGT42_003500).
- UDP-N-acetyl-3-(1-carboxyvinyl)-D-glucosamine => UDP-N-acetylmuramate. UDP-N-acetylmuramate + NAD+ <=> UDP-N-acetyl-3-(1-carboxyvinyl)-D-glucosamine + NADH + H+ (R03191, EC 1.3.1.98). Catalysed by UDP-N-acetylmuramate dehydrogenase: murB (LGT42_013185).
- UDP-N-acetylmuramate => UDP-N-acetylmuramoyl-L-alanine. ATP + UDP-N-acetylmuramate + L-Alanine <=> ADP + Orthophosphate + UDP-N-acetylmuramoyl-L-alanine (R03193, EC 6.3.2.8). Catalysed by UDP-N-acetylmuramate--alanine ligase: murC (LGT42_013190).
- UDP-N-acetylmuramoyl-L-alanine => UDP-N-acetylmuramoyl-L-alanyl-D-glutamate. ATP + UDP-N-acetylmuramoyl-L-alanine + D-Glutamate <=> ADP + Orthophosphate + UDP-N-acetylmuramoyl-L-alanyl-D-glutamate (R02783, EC 6.3.2.9). Catalysed by UDP-N-acetylmuramoylalanine--D-glutamate ligase: murD (LGT42_013205).
- UDP-N-acetylmuramoyl-L-alanyl-gamma-D-glutamyl-L-lysine + D-Alanyl-D-alanine => UDPMurNAc(oyl-L-Ala-D-gamma-Glu-L-Lys-D-Ala-D-Ala). ATP + UDP-N-acetylmuramoyl-L-alanyl-gamma-D-glutamyl-L-lysine + D-Alanyl-D-alanine <=> ADP + Orthophosphate + UDPMurNAc(oyl-L-Ala-D-gamma-Glu-L-Lys-D-Ala-D-Ala) (R04573, EC 6.3.2.10). Catalysed by UDP-N-acetylmuramoyl-tripeptide--D-alanyl-D-alanine ligase: LGT42_013215.
- UDPMurNAc(oyl-L-Ala-D-gamma-Glu-L-Lys-D-Ala-D-Ala) + di-trans,poly-cis-Undecaprenyl phosphate => MurAc(oyl-L-Ala-D-gamma-Glu-L-Lys-D-Ala-D-Ala)-diphospho-undecaprenol. UDPMurNAc(oyl-L-Ala-D-gamma-Glu-L-Lys-D-Ala-D-Ala) + di-trans,poly-cis-Undecaprenyl phosphate <=> UMP + MurAc(oyl-L-Ala-D-gamma-Glu-L-Lys-D-Ala-D-Ala)-diphospho-undecaprenol (R05629, EC 2.7.8.13). Catalysed by phospho-N-acetylmuramoyl-pentapeptide-transferase: mraY (LGT42_013210).
- MurAc(oyl-L-Ala-D-gamma-Glu-L-Lys-D-Ala-D-Ala)-diphospho-undecaprenol => Undecaprenyl-diphospho-N-acetylmuramoyl-(N-acetylglucosamine)-L-alanyl-gamma-D-glutamyl-L-lysyl-D-alanyl-D-alanine. MurAc(oyl-L-Ala-D-gamma-Glu-L-Lys-D-Ala-D-Ala)-diphospho-undecaprenol + UDP-N-acetyl-alpha-D-glucosamine <=> Undecaprenyl-diphospho-N-acetylmuramoyl-(N-acetylglucosamine)-L-alanyl-gamma-D-glutamyl-L-lysyl-D-alanyl-D-alanine + UDP (R05662, EC 2.4.1.227). Catalysed by UDP-N-acetylglucosamine--N-acetylmuramyl-(pentapeptide) pyrophosphoryl-undecaprenol N-acetylglucosamine transferase: murG (LGT42_013195).
- UDP-N-acetylmuramoyl-L-alanyl-D-glutamate => UDP-N-acetylmuramoyl-L-alanyl-gamma-D-glutamyl-meso-2,6-diaminopimelate. ATP + UDP-N-acetylmuramoyl-L-alanyl-D-glutamate + meso-2,6-Diaminoheptanedioate <=> ADP + Orthophosphate + UDP-N-acetylmuramoyl-L-alanyl-gamma-D-glutamyl-meso-2,6-diaminopimelate (R02788, EC 6.3.2.13). Catalysed by UDP-N-acetylmuramoyl-L-alanyl-D-glutamate--2,6-diaminopimelate ligase: LGT42_013220.
- UDP-N-acetylmuramoyl-L-alanyl-gamma-D-glutamyl-meso-2,6-diaminopimelate + D-Alanyl-D-alanine => UDP-N-acetylmuramoyl-L-alanyl-D-glutamyl-6-carboxy-L-lysyl-D-alanyl-D-alanine. ATP + UDP-N-acetylmuramoyl-L-alanyl-gamma-D-glutamyl-meso-2,6-diaminopimelate + D-Alanyl-D-alanine <=> ADP + Orthophosphate + UDP-N-acetylmuramoyl-L-alanyl-D-glutamyl-6-carboxy-L-lysyl-D-alanyl-D-alanine (R04617, EC 6.3.2.10). Catalysed by UDP-N-acetylmuramoyl-tripeptide--D-alanyl-D-alanine ligase: LGT42_013215.
- UDP-N-acetylmuramoyl-L-alanyl-D-glutamyl-6-carboxy-L-lysyl-D-alanyl-D-alanine + di-trans,poly-cis-Undecaprenyl phosphate => Undecaprenyl-diphospho-N-acetylmuramoyl-L-alanyl-D-glutamyl-meso-2,6-diaminopimeloyl-D-alanyl-D-alanine. UDP-N-acetylmuramoyl-L-alanyl-D-glutamyl-6-carboxy-L-lysyl-D-alanyl-D-alanine + di-trans,poly-cis-Undecaprenyl phosphate <=> UMP + Undecaprenyl-diphospho-N-acetylmuramoyl-L-alanyl-D-glutamyl-meso-2,6-diaminopimeloyl-D-alanyl-D-alanine (R05630, EC 2.7.8.13). Catalysed by phospho-N-acetylmuramoyl-pentapeptide-transferase: mraY.
- Undecaprenyl-diphospho-N-acetylmuramoyl-L-alanyl-D-glutamyl-meso-2,6-diaminopimeloyl-D-alanyl-D-alanine => Undecaprenyl-diphospho-N-acetylmuramoyl-(N-acetylglucosamine)-L-alanyl-D-glutamyl-meso-2,6-diaminopimeloyl-D-alanyl-D-alanine. Undecaprenyl-diphospho-N-acetylmuramoyl-L-alanyl-D-glutamyl-meso-2,6-diaminopimeloyl-D-alanyl-D-alanine + UDP-N-acetyl-alpha-D-glucosamine <=> Undecaprenyl-diphospho-N-acetylmuramoyl-(N-acetylglucosamine)-L-alanyl-D-glutamyl-meso-2,6-diaminopimeloyl-D-alanyl-D-alanine + UDP (R05032, EC 2.4.1.227). Catalysed by UDP-N-acetylglucosamine--N-acetylmuramyl-(pentapeptide) pyrophosphoryl-undecaprenol N-acetylglucosamine transferase: murG.
- UDP-N-acetyl-3-(1-carboxyvinyl)-D-glucosamine => UDP-N-acetylmuramate. UDP-N-acetylmuramate + NADP+ <=> UDP-N-acetyl-3-(1-carboxyvinyl)-D-glucosamine + NADPH + H+ (R03192, EC 1.3.1.98). Catalysed by UDP-N-acetylmuramate dehydrogenase: murB.
- D-Alanine <=> D-Alanyl-D-alanine. ATP + 2 D-Alanine <=> ADP + Orthophosphate + D-Alanyl-D-alanine (R01150, EC 6.3.2.4). Catalysed by D-alanine-D-alanine ligase: LGT42_013180.
- trans,trans-Farnesyl diphosphate => di-trans,poly-cis-Undecaprenyl diphosphate. trans,trans-Farnesyl diphosphate + 8 Isopentenyl diphosphate <=> di-trans,poly-cis-Undecaprenyl diphosphate + 8 Diphosphate (R06447, EC 2.5.1.31). Catalysed by undecaprenyl diphosphate synthase: LGT42_012750.
- di-trans,poly-cis-Undecaprenyl diphosphate => di-trans,poly-cis-Undecaprenyl phosphate. di-trans,poly-cis-Undecaprenyl diphosphate + H2O <=> di-trans,poly-cis-Undecaprenyl phosphate + Orthophosphate (R05627, EC 3.6.1.27). Catalysed by undecaprenyl-diphosphatase: LGT42_002295, LGT42_003690, LGT42_003870.

[Other genes on the map]
- mtgA (LGT42_009525): monofunctional biosynthetic peptidoglycan transglycosylase [K03814; EC 2.4.99.28]
- LGT42_002765: penicillin-binding protein 1A [K05366; EC 2.4.99.28, 3.4.16.4]
- mrcB (LGT42_000330): penicillin-binding protein 1B [K05365; EC 2.4.99.28, 3.4.16.4]
- ftsW (LGT42_013200): putative lipid II flippase FtsW [K03588; EC 2.4.99.28]
- rodA (LGT42_005770): rod shape-determining protein RodA [K05837; EC 2.4.99.28]
- mrdA (LGT42_005765): penicillin-binding protein 2 [K05515; EC 3.4.16.4]
- LGT42_013225: penicillin-binding protein 2 [K03587; EC 3.4.16.4]
- LGT42_005785: D-alanyl-D-alanine carboxypeptidase [K07258; EC 3.4.16.4]
- dacB (LGT42_009445): D-alanyl-D-alanine carboxypeptidase/D-alanyl-D-alanine-endopeptidase [K07259; EC 3.4.16.4, 3.4.21.-]

[Compounds on the reference map, across all species]
UDP-N-acetyl-alpha-D-glucosamine; D-Alanine; trans,trans-Farnesyl diphosphate; UDP-N-acetylmuramoyl-L-alanyl-D-glutamate; D-Alanyl-D-alanine; UDP-N-acetylmuramate; UDP-N-acetylmuramoyl-L-alanine; di-trans,poly-cis-Undecaprenyl diphosphate; UDP-N-acetyl-3-(1-carboxyvinyl)-D-glucosamine; UDPMurNAc(oyl-L-Ala-D-gamma-Glu-L-Lys-D-Ala-D-Ala); MurAc(oyl-L-Ala-D-gamma-Glu-L-Lys-D-Ala-D-Ala)-diphospho-undecaprenol; UDP-N-acetylmuramoyl-L-alanyl-gamma-D-glutamyl-meso-2,6-diaminopimelate; UDP-N-acetylmuramoyl-L-alanyl-D-glutamyl-6-carboxy-L-lysyl-D-alanyl-D-alanine; UDP-N-acetylmuramoyl-L-alanyl-gamma-D-glutamyl-L-lysine; Undecaprenyl-diphospho-N-acetylmuramoyl-(N-acetylglucosamine)-L-alanyl-gamma-D-glutamyl-L-lysyl-D-alanyl-D-alanine; Undecaprenyl-diphospho-N-acetylmuramoyl-(N-acetylglucosamine)-L-alanyl-D-isoglutaminyl-L-lysyl-D-alanyl-D-alanine; Undecaprenyl-diphospho-N-acetylmuramoyl-(N-acetylglucosamine)-L-alanyl-D-isoglutaminyl-L-lysyl-(glycyl)5-D-alanyl-D-alanine; Crosslinked peptidoglycan; Undecaprenyl-diphospho-N-acetylmuramoyl-L-alanyl-D-glutamyl-meso-2,6-diaminopimeloyl-D-alanyl-D-alanine; Undecaprenyl-diphospho-N-acetylmuramoyl-(N-acetylglucosamine)-L-alanyl-D-glutamyl-meso-2,6-diaminopimeloyl-D-alanyl-D-alanine; Undecaprenyl-diphospho-N-acetylmuramoyl-(N-acetylglucosamine)-L-alanyl-D-isoglutaminyl-L-lysyl-(glycyl)-D-alanyl-D-alanine; Undecaprenyl-diphospho-N-acetylmuramoyl-(N-acetylglucosamine)-L-alanyl-D-isoglutaminyl-L-lysyl-(glycyl)3-D-alanyl-D-alanine; Undecaprenyl-diphospho-N-acetylmuramoyl-(N-acetylglucosamine)-L-alanyl-gamma-D-glutamyl-L-lysyl-(L-alanyl-L-alanyl)-D-alanyl-D-alanine; Undecaprenyl-diphospho-N-acetylmuramoyl-(N-acetylglucosamine)-L-alanyl-gamma-D-glutamyl-L-lysyl-(L-alanyl)-D-alanyl-D-alanine; di-trans,poly-cis-Undecaprenyl phosphate; di-trans,poly-cis-Undecaprenol; UDP-N-acetyl-alpha-D-muramoyl-L-alanyl-L-glutamate

[Related pathways]
- D-Amino acid metabolism; Amino sugar and nucleotide sugar metabolism; Terpenoid backbone biosynthesis
